Glycerophospholipid metabolism in uncultured Gardnerella sp.
Subsystem of 293424.3 (emmamglass/bacterialvaginosis_interactions), a genome-scale metabolic model of uncultured Gardnerella sp.. It holds 7 reactions and 6 genes.
The model file names no subsystems; reactions are grouped by the subsystem or pathway that their identifiers have in BiGG, VMH, KEGG or MetaCyc, so a group may be only a fragment of its pathway.
The model names genes by KEGG entries, such as gva:HMPREF0424_1234. These are probably homologs, not this organism's own genes.

reaction | equation | compartment | EC | gene rule | PMID
rxn37873_c: 1.1.1.8-RXN | Glycerol-3-phosphate + NAD <-> Glycerone-phosphate + NADH + H+ | cytosol | 1.1.1.8, 1.1.1.94 | gva:HMPREF0424_1234 | -
rxn31786_c: Glycerol-3-Phosphate Dehydrogenase (Nad(P)+)-(Nadp) | NADP + Glycerol-3-phosphate <-> NADPH + H+ + Glycerone-phosphate | cytosol | 1.1.1.94 | gva:HMPREF0424_1234 | -
rxn06043_c: CTP:phosphatidate cytidyltransferase | CTP + 1,2-diacyl-sn-glycerol 3-phosphate <-> PPi + CDP-diacylglycerol | cytosol | 2.7.7.41 | gva:HMPREF0424_0805 | -
rxn06081_c: Cdp-Diacylglycerol:Phosphatidylglycerol 3-Phosphatidyltransferase | CDP-diacylglycerol + Phosphatidylglycerol <-> Cardiolipin + CMP + H+ | cytosol | 2.7.8.- | gva:HMPREF0424_0802 | -
rxn07267_c: cardiolipin synthase | 2 Phosphatidylglycerol <-> Glycerol + Cardiolipin | cytosol | 2.7.8.- | xph:XppCFBP6546_13635 | -
rxn06045_c: CDPdiacylglycerol:sn-glycerol-3-phosphate 3-phosphatidyltransferase | Glycerol-3-phosphate + CDP-diacylglycerol <-> Phosphatidylglycerophosphate + CMP + H+ | cytosol | 2.7.8.5 | gva:HMPREF0424_1023 or gva:HMPREF0424_0840 | -
rxn00621_c: CTP:sn-glycerol-3-phosphate cytidylyltransferase | CTP + Glycerol-3-phosphate <-> CDPglycerol + PPi | cytosol | 2.7.7.39 | - | -